A KEGG organism pathway
Organism: Catenovulum adriaticum (Prokaryotes > Bacteria > other Gammaproteobacteria > Catenovulum)
Projected from a reference pathway through KEGG orthologs, so not all of it need apply to this organism.

Reactions:
* 2,5-Dichloro-carboxymethylenebut-2-en-4-olide => 2,5-Dichloro-4-oxohex-2-enedioate. 2,5-Dichloro-carboxymethylenebut-2-en-4-olide + H2O <=> 2,5-Dichloro-4-oxohex-2-enedioate (R06835, EC 3.1.1.45). Catalysed by carboxymethylenebutenolidase: OLW01_16450.
* cis-2-Chloro-4-carboxymethylenebut-2-en-1,4-olide => 2-Chloromaleylacetate. cis-2-Chloro-4-carboxymethylenebut-2-en-1,4-olide + H2O <=> 2-Chloromaleylacetate (R05511, EC 3.1.1.45). Catalysed by carboxymethylenebutenolidase: OLW01_16450.
* trans-4-Carboxymethylenebut-2-en-4-olide => 2-Maleylacetate. trans-4-Carboxymethylenebut-2-en-4-olide + H2O <=> 2-Maleylacetate (R06838, EC 3.1.1.45). Catalysed by carboxymethylenebutenolidase: OLW01_16450.
* cis-4-Carboxymethylenebut-2-en-4-olide => 2-Maleylacetate. cis-4-Carboxymethylenebut-2-en-4-olide + H2O <=> 2-Maleylacetate (R03893, EC 3.1.1.45). Catalysed by carboxymethylenebutenolidase: OLW01_16450.
* Protoanemonin => cis-Acetylacrylate. Protoanemonin + H2O <=> cis-Acetylacrylate (R05510, EC 3.1.1.45). Catalysed by carboxymethylenebutenolidase: OLW01_16450.
* 2,3,5-Trichlorodienelactone => 2,3,5-Trichloromaleylacetate. 2,3,5-Trichlorodienelactone + H2O <=> 2,3,5-Trichloromaleylacetate (R09136, EC 3.1.1.45). Catalysed by carboxymethylenebutenolidase: OLW01_16450.

Name of this pathway: Chlorocyclohexane and chlorobenzene degradation - Catenovulum adriaticum
KEGG pathway catt00361
Class: Metabolism > Xenobiotics biodegradation and metabolism
